Pathway: Two-component system - Paenibacillus naphthalenovorans
KEGG pathway pnp02020
Organism: Paenibacillus naphthalenovorans (Prokaryotes > Bacteria > Bacilli > Paenibacillus)
Derived from the reference map by orthology, which does not show that the pathway is active here.
Class: Environmental Information Processing > Signal transduction

[Interactions and regulation (reference wiring, genes placed by orthology)]
  Orthophosphate is linked to IJ22_04880 [phoR] (relation type not given).
  IJ22_04880 [phoR] activates IJ22_03510 [phoB1]/IJ22_04890 [phoB1]/IJ22_25060 [phoB1] by phosphorylation.
  IJ22_41950 [degS] activates IJ22_41940 [degU] by phosphorylation.
  Bacitracin/Ramoplanin A2/Vancomycin is linked to IJ22_34380 [liaS] (relation type not given).
  IJ22_34380 [liaS] activates IJ22_34370 [liaR] by phosphorylation.
  IJ22_34370 [liaR] induces expression of IJ22_34400 [liaH], IJ22_34380 [liaS] and IJ22_34370 [liaR].
  Oxygen is linked to IJ22_23490 [resE] (relation type not given).
  IJ22_23490 [resE] activates IJ22_23500 [resD]/IJ22_25240 [resD] by phosphorylation.
  IJ22_23500 [resD]/IJ22_25240 [resD] induces expression of IJ22_03000 [COX15].
  IJ22_43210 [vicK] activates IJ22_43200 [vicR] by phosphorylation.
  Oxygen is linked to IJ22_48790 [nreB] (relation type not given).
  IJ22_48790 [nreB] activates IJ22_48830 [nreC] by phosphorylation.
  IJ22_48830 [nreC] induces expression of IJ22_48820 [nreA], IJ22_48790 [nreB] and IJ22_48830 [nreC].
  Bacitracin is linked to IJ22_40350 [bceS] (relation type not given).
  IJ22_40350 [bceS] activates IJ22_40340 [bceR] by phosphorylation.
  IJ22_40340 [bceR] induces expression of IJ22_40360 [bceA] and IJ22_40370 [bceB].
  The complex of IJ22_12790 [cheA] group (IJ22_12790 [cheA], IJ22_20190 [cheA], IJ22_20220 [cheA], IJ22_48400 [cheA]) + IJ22_04920 [mcp] group (IJ22_04920 [mcp], IJ22_16900 [mcp], IJ22_20250 [mcp], IJ22_27770 [mcp], IJ22_29260 [mcp], IJ22_33490 [mcp], IJ22_48420 [mcp]) + IJ22_12800 [cheW] group (IJ22_12800 [cheW], IJ22_20170 [cheW], IJ22_20240 [cheW], IJ22_48390 [cheW], IJ22_48410 [cheW]) activates IJ22_12690 [cheY]/IJ22_25510 [cheY] and IJ22_12780 [cheB]/IJ22_20230 [cheB]/IJ22_48440 [cheB] by phosphorylation.
  IJ22_12780 [cheB]/IJ22_20230 [cheB]/IJ22_48440 [cheB] inhibits IJ22_04920 [mcp] group by demethylation.
  IJ22_20200 [cheR]/IJ22_22980 [cheR]/IJ22_48430 [cheR] activates IJ22_04920 [mcp] group by methylation.
  IJ22_16550 [arlS] activates IJ22_16560 [arlR] by phosphorylation.
  IJ22_27750 [kinB] activates IJ22_44680 [spo0F] by phosphorylation.
  IJ22_44680 [spo0F] activates IJ22_28600 [spo0B] by phosphorylation.
  IJ22_28600 [spo0B] activates IJ22_24050 [spo0A] by phosphorylation.
  IJ22_32990 [kinA]/IJ22_35990 [kinA] activates IJ22_44680 [spo0F] by phosphorylation.
  Succinate/Fumarate is linked to IJ22_31890 [dctS]/IJ22_36770 [dctS] (relation type not given).
  IJ22_31890 [dctS]/IJ22_36770 [dctS] activates IJ22_31900 [dctR]/IJ22_36760 [dctR] by phosphorylation.
  IJ22_31900 [dctR]/IJ22_36760 [dctR] induces expression of IJ22_33930 [dctA]/IJ22_36790 [dctA].
  IJ22_03770 [dctP] group (IJ22_03770 [dctP], IJ22_19950 [dctP], IJ22_26660 [dctP], IJ22_26710 [dctP], IJ22_31870 [dctP], IJ22_33460 [dctP], IJ22_36150 [dctP], IJ22_36780 [dctP], IJ22_43450 [dctP], IJ22_43660 [dctP], IJ22_43700 [dctP], IJ22_46520 [dctP], IJ22_49160 [dctP], IJ22_51460 [dctP], IJ22_51740 [dctP]) activates IJ22_31890 [dctS]/IJ22_36770 [dctS].
  (S)-Malate is linked to IJ22_32850 [yufL] (relation type not given).
  IJ22_08300 [lytS] group (IJ22_08300 [lytS], IJ22_15100 [lytS], IJ22_39790 [lytS], IJ22_40430 [lytS]) activates IJ22_08310 [lytT] group (IJ22_08310 [lytT], IJ22_15110 [lytT], IJ22_39780 [lytT], IJ22_40420 [lytT]) by phosphorylation.
  L-Glutamine is linked to IJ22_51610 [glnK] (relation type not given).
  IJ22_51610 [glnK] activates IJ22_51600 [glnL] by phosphorylation.
  IJ22_51600 [glnL] induces expression of IJ22_30410 [glsA].
  IJ22_00140 [yesM] group (IJ22_00140 [yesM], IJ22_03610 [yesM], IJ22_14260 [yesM], IJ22_16300 [yesM], IJ22_33080 [yesM], IJ22_34320 [yesM], IJ22_46960 [yesM], IJ22_49370 [yesM]) activates IJ22_00110 [yesN] group (IJ22_00110 [yesN], IJ22_00150 [yesN], IJ22_03600 [yesN], IJ22_14270 [yesN], IJ22_16310 [yesN], IJ22_26600 [yesN], IJ22_33070 [yesN], IJ22_34310 [yesN], IJ22_44100 [yesN], IJ22_46970 [yesN], IJ22_49380 [yesN]) by phosphorylation.
  IJ22_41890 [flgM] inhibits IJ22_12840 [fliA].

[Genes]
  IJ22_04880: histidine kinase [K07636; EC 2.7.13.3]
  IJ22_03510: two-component system response regulator [K07658]
  IJ22_04890: two-component system response regulator [K07658]
  IJ22_25060: two-component system response regulator [K07658]
  IJ22_04930: phosphate ABC transporter substrate-binding protein [K02040]
  IJ22_03160: peptidase A2 [K04771; EC 3.4.21.107]
  IJ22_43260: serine protease [K04771; EC 3.4.21.107]
  IJ22_40500: flagellin [K02406]
  IJ22_40510: flagellin [K02406]
  IJ22_41820: flagellin [K02406]
  IJ22_48300: flagellin [K02406]
  IJ22_12840: RNA polymerase sigma factor SigD [K02405]
  IJ22_02890: flagellar motor protein MotA [K02556]
  IJ22_41480: flagellar motor protein MotA [K02556]
  IJ22_00220: transporter [K07793]
  IJ22_01250: transporter [K07793]
  IJ22_04050: transporter [K07793]
  IJ22_06890: transporter [K07793]
  IJ22_07340: transporter [K07793]
  IJ22_14240: transporter [K07793]
  IJ22_15150: transporter [K07793]
  IJ22_16910: transporter [K07793]
  IJ22_17010: transporter [K07793]
  IJ22_20400: transporter [K07793]
  IJ22_21590: transporter [K07793]
  IJ22_26790: transporter [K07793]
  IJ22_26860: transporter [K07793]
  IJ22_32800: transporter [K07793]
  IJ22_33620: transporter [K07793]
  IJ22_46480: transporter [K07793]
  IJ22_00210: tripartite tricarboxylate transporter family receptor [K07794]
  IJ22_01240: tripartite tricarboxylate transporter family receptor [K07794]
  IJ22_04040: transporter [K07794]
  IJ22_06880: transporter [K07794]
  IJ22_07330: tripartite tricarboxylate transporter family receptor [K07794]
  IJ22_14230: tripartite tricarboxylate transporter family receptor [K07794]
  IJ22_15140: tripartite tricarboxylate transporter family receptor [K07794]
  IJ22_16920: tripartite tricarboxylate transporter family receptor [K07794]
  IJ22_17020: transporter [K07794]
  IJ22_20410: tripartite tricarboxylate transporter family receptor [K07794]
  IJ22_26800: tripartite tricarboxylate transporter family receptor [K07794]
  IJ22_26870: tripartite tricarboxylate transporter family receptor [K07794]
  IJ22_32810: tripartite tricarboxylate transporter family receptor [K07794]
  IJ22_33630: tripartite tricarboxylate transporter family receptor [K07794]
  IJ22_46470: tripartite tricarboxylate transporter family receptor [K07794]
  IJ22_06870: transporter [K07795]
  IJ22_14750: transporter [K07795]
  IJ22_15130: tripartite tricarboxylate transporter family receptor [K07795]
  IJ22_17030: transporter [K07795]
  IJ22_20420: transporter [K07795]
  IJ22_26810: transporter [K07795]
  IJ22_32820: transporter [K07795]
  IJ22_33640: tripartite tricarboxylate transporter family receptor [K07795]
  IJ22_46460: transporter [K07795]
  IJ22_23490: histidine kinase [K07651; EC 2.7.13.3]
  IJ22_23500: two-component system response regulator [K07775]
  IJ22_25240: two-component system response regulator [K07775]
  IJ22_03000: cytochrome Caa3 oxidase [K02259; EC 1.17.99.9]
  IJ22_43210: histidine kinase [K07652; EC 2.7.13.3]
  IJ22_43200: two-component system response regulator [K07668]
  IJ22_03180: two-component system response regulator [K07669]
  IJ22_42870: chromosomal replication initiator protein DnaA [K02313]
  IJ22_40350: histidine kinase [K11629; EC 2.7.13.3]
  IJ22_40340: two-component system response regulator [K11630]
  IJ22_40360: bacitracin ABC transporter ATP-binding protein [K11631]
  IJ22_40370: cell division protein FtsX [K11632]
  IJ22_32560: peptidase M15 [K07260; EC 3.4.17.14]
  IJ22_16550: two-component system sensor histidine kinase [K18940; EC 2.7.13.3]
  IJ22_16560: two-component system response regulator [K18941]
  IJ22_32990: PAS domain-containing two-component system sensor histidine kinase [K02491; EC 2.7.13.3]
  IJ22_35990: PAS domain-containing two-component system sensor histidine kinase [K02491; EC 2.7.13.3]
  IJ22_27750: two-component system sensor histidine kinase [K07697; EC 2.7.13.3]
  IJ22_20760: kinase [K06347]
  IJ22_44680: chemotaxis protein CheY [K02490]
  IJ22_28600: SpoOB-type signal transduction histidine kinase [K06375; EC 2.7.-.-]
  IJ22_24050: chemotaxis protein CheY [K07699]
  IJ22_31890: histidine kinase [K11691; EC 2.7.13.3]
  IJ22_36770: histidine kinase [K11691; EC 2.7.13.3]
  IJ22_31900: chemotaxis protein CheY [K11692]
  IJ22_36760: chemotaxis protein CheY [K11692]
  IJ22_32850: histidine kinase [K11614; EC 2.7.13.3]
  IJ22_08560: malate dehydrogenase [K00027; EC 1.1.1.38]
  IJ22_39380: malate dehydrogenase [K00027; EC 1.1.1.38]
  IJ22_08300: histidine kinase [K07704; EC 2.7.13.3]
  IJ22_15100: histidine kinase [K07704; EC 2.7.13.3]
  IJ22_39790: histidine kinase [K07704; EC 2.7.13.3]
  IJ22_40430: histidine kinase [K07704; EC 2.7.13.3]
  IJ22_08310: two-component system response regulator [K07705]
  IJ22_15110: two-component system response regulator [K07705]
  IJ22_39780: two-component system response regulator [K07705]
  IJ22_40420: two-component system response regulator [K07705]
  IJ22_05650: accessory gene regulator
  IJ22_08250: putative MFS-type transporter YhjX [K08177]
  IJ22_41830: carbon storage regulator [K03563]
  IJ22_41950: histidine kinase [K07777; EC 2.7.13.3]
  IJ22_41940: chemotaxis protein CheY [K07692]
  IJ22_01910: fatty acid desaturase [K10255; EC 1.14.19.23, 1.14.19.45]
  IJ22_34380: two-component system sensor histidine kinase [K11617; EC 2.7.13.3]
  IJ22_34370: LuxR family transcriptional regulator [K11618]
  IJ22_34400: phage-shock protein [K11620]
  IJ22_34390: cell wall-active antibiotics response protein 4TMS YvqF [K11622]
  IJ22_48790: histidine kinase [K07683; EC 2.7.13.3]
  IJ22_48830: LuxR family transcriptional regulator [K07696]
  IJ22_48820: GAF domain-containing protein [K10851]
  IJ22_20910: putative Flp1-like flagellin [K02651]
  IJ22_20940: pilus assembly protein [K02283; EC 7.4.2.8]
  IJ22_35040: type II/IV secretion system protein [K02283; EC 7.4.2.8]
  IJ22_47520: pilus assembly protein CpaF [K02283; EC 7.4.2.8]
  IJ22_20930: type II secretion system protein [K12510]
  IJ22_20920: type II secretion system protein [K12511]
  IJ22_08110: nitrogen regulatory protein P-II 1 [K04751]
  IJ22_03230: glutamine synthetase [K01915; EC 6.3.1.2]
  IJ22_21190: glutamine synthetase [K01915; EC 6.3.1.2]
  IJ22_22280: acetyl-CoA acetyltransferase [K00626; EC 2.3.1.9]
  IJ22_26970: acetyl-CoA acetyltransferase [K00626; EC 2.3.1.9]
  IJ22_33930: glutamate:protein symporter [K11103]
  IJ22_36790: glutamate:protein symporter [K11103]
  IJ22_49580: RNA polymerase sigma-54 factor [K03092]
  IJ22_20200: chemotaxis protein CheR [K00575; EC 2.1.1.80]
  IJ22_22980: chemotaxis protein CheR [K00575; EC 2.1.1.80]
  IJ22_48430: chemotaxis protein CheR [K00575; EC 2.1.1.80]
  IJ22_04920: methyl-accepting chemotaxis sensory transducer [K03406]
  IJ22_16900: chemotaxis protein [K03406]
  IJ22_20250: methyl-accepting protein IV [K03406]
  IJ22_27770: chemotaxis protein [K03406]
  IJ22_29260: chemotaxis protein [K03406]
  IJ22_33490: methyl-accepting chemotaxis sensory transducer [K03406]
  IJ22_48420: methyl-accepting chemotaxis sensory transducer [K03406]
  IJ22_12800: chemotaxis protein CheW [K03408]
  IJ22_20170: purine-binding chemotaxis protein [K03408]
  IJ22_20240: chemotaxis protein CheW [K03408]
  IJ22_48390: chemotaxis protein CheW [K03408]
  IJ22_48410: CheW-like domain-containing protein [K03408]
  IJ22_12790: chemotaxis protein CheA [K03407; EC 2.7.13.3]
  IJ22_20190: chemotaxis protein CheA [K03407; EC 2.7.13.3]
  IJ22_20220: signal transduction histidine kinase [K03407; EC 2.7.13.3]
  IJ22_48400: chemotaxis protein CheA [K03407; EC 2.7.13.3]
  IJ22_12690: chemotaxis protein CheY [K03413]
  IJ22_25510: chemotaxis protein CheY [K03413]
  IJ22_12780: two-component system protein-glutamate methylesterase response regulator [K03412; EC 3.1.1.61, 3.5.1.44]
  IJ22_20230: two-component system protein-glutamate methylesterase response regulator [K03412; EC 3.1.1.61, 3.5.1.44]
  IJ22_48440: two-component system protein-glutamate methylesterase response regulator [K03412; EC 3.1.1.61, 3.5.1.44]
  IJ22_03770: C4-dicarboxylate ABC transporter [K11688]
  IJ22_19950: bacterial extracellular solute-binding protein [K11688]
  IJ22_26660: C4-dicarboxylate ABC transporter [K11688]
  IJ22_26710: sialic acid-binding periplasmic protein SiaP [K11688]
  IJ22_31870: C4-dicarboxylate ABC transporter [K11688]
  IJ22_33460: C4-dicarboxylate ABC transporter [K11688]
  IJ22_36150: C4-dicarboxylate ABC transporter [K11688]
  IJ22_36780: C4-dicarboxylate ABC transporter [K11688]
  IJ22_43450: C4-dicarboxylate ABC transporter [K11688]
  IJ22_43660: 2,3-diketo-L-gulonate-binding periplasmic protein YiaO [K11688]
  IJ22_43700: C4-dicarboxylate ABC transporter [K11688]
  IJ22_46520: C4-dicarboxylate ABC transporter [K11688]
  IJ22_49160: C4-dicarboxylate ABC transporter [K11688]
  IJ22_51460: C4-dicarboxylate ABC transporter [K11688]
  IJ22_51740: C4-dicarboxylate ABC transporter [K11688]
  IJ22_03780: DctQ component of tripartite ATP-independent periplasmic transporter [K11689]
  IJ22_19940: DctQ component of tripartite ATP-independent periplasmic transporter [K11689]
  IJ22_26650: tripartite tricarboxylate transporter family receptor [K11689]
  IJ22_26700: tripartite tricarboxylate transporter family receptor [K11689]
  IJ22_33450: DctQ component of tripartite ATP-independent periplasmic transporter [K11689]
  IJ22_36140: DctQ component of tripartite ATP-independent periplasmic transporter [K11689]
  IJ22_43440: DctQ component of tripartite ATP-independent periplasmic transporter [K11689]
  IJ22_43670: DctQ component of tripartite ATP-independent periplasmic transporter [K11689]
  IJ22_46530: DctQ component of tripartite ATP-independent periplasmic transporter [K11689]
  IJ22_49170: DctQ component of tripartite ATP-independent periplasmic transporter [K11689]
  IJ22_51440: DctQ component of tripartite ATP-independent periplasmic transporter [K11689]
  IJ22_51750: DctQ component of tripartite ATP-independent periplasmic transporter [K11689]
  IJ22_03790: membrane protein [K11690]
  IJ22_19930: membrane protein [K11690]
  IJ22_26640: membrane protein [K11690]
  IJ22_26690: membrane protein [K11690]
  IJ22_33440: membrane protein [K11690]
  IJ22_36130: membrane protein [K11690]
  IJ22_43430: membrane protein [K11690]
  IJ22_43680: membrane protein [K11690]
  IJ22_46540: membrane protein [K11690]
  IJ22_49180: membrane protein [K11690]
  IJ22_51450: membrane protein [K11690]
  IJ22_51760: membrane protein [K11690]
  IJ22_26310: cyclic nucleotide-binding domain-containing protein [K10914]
  IJ22_36820: Crp/Fnr family transcriptional regulator [K10914]
  IJ22_37010: cyclic nucleotide-binding domain-containing protein [K10914]
  IJ22_39180: Crp/Fnr family transcriptional regulator [K10914]
  IJ22_51610: histidine kinase [K07717; EC 2.7.13.3]
  IJ22_51600: histidine kinase [K07719]
  IJ22_30410: glutaminase [K01425; EC 3.5.1.2]
  IJ22_00140: histidine kinase [K07718; EC 2.7.13.3]
  IJ22_03610: integral membrane sensor signal transduction histidine kinase [K07718; EC 2.7.13.3]
  IJ22_14260: histidine kinase [K07718; EC 2.7.13.3]
  IJ22_16300: histidine kinase [K07718; EC 2.7.13.3]
  IJ22_33080: C50 carotenoid epsilon cyclase [K07718; EC 2.7.13.3]
  IJ22_34320: histidine kinase [K07718; EC 2.7.13.3]
  IJ22_46960: histidine kinase [K07718; EC 2.7.13.3]
  IJ22_49370: histidine kinase [K07718; EC 2.7.13.3]
  IJ22_00110: two-component system response regulator [K07720]
  IJ22_00150: two-component system response regulator [K07720]
  IJ22_03600: two-component system response regulator [K07720]
  IJ22_14270: AraC family transcriptional regulator [K07720]
  IJ22_16310: two-component system response regulator [K07720]
  IJ22_26600: AraC family transcriptional regulator [K07720]
  IJ22_33070: two-component system response regulator [K07720]
  IJ22_34310: two-component system response regulator [K07720]
  IJ22_44100: two-component system response regulator [K07720]
  IJ22_46970: two-component system response regulator [K07720]
  IJ22_49380: two-component system response regulator [K07720]
  IJ22_47060: subunit I of cytochrome
  ubiquinol: oxidase [K00425, K00426; EC 7.1.1.7, 7.1.1.7]
  IJ22_47070: subunit II of cytochrome
  IJ22_42390: UDP-N-acetylglucosamine 2-epimerase [K01791; EC 5.1.3.14]
  IJ22_41890: flagellar biosynthesis anti-sigma factor FlgM [K02398]
